Oxidative Phosphorylation in Formivibrio citricus DSM 6150
Subsystem of EMBL GEMs Formivibrio citricus DSM 6150, a genome-scale metabolic model of Formivibrio citricus DSM 6150. It holds 11 reactions and 10 genes.
The model file names no subsystems; reactions are grouped by the subsystem or pathway that their identifiers have in BiGG, VMH, KEGG or MetaCyc, so a group may be only a fragment of its pathway.

1. Calcium transport via ABC system (CA2abc), EC 3.6.3.8
   ATP [cytosol] + H2O [cytosol] + Calcium [extracellular space] => ADP [cytosol] + Calcium [cytosol] + H+ [cytosol] + Phosphate [cytosol]
   Genes: WP_091191069.1

2. Cytochrome oxidase bd (ubiquinol-8: 2 protons) (CYTBD)
   2 H+ [cytosol] + 0.5 O2 [cytosol] + Ubiquinol-8 [cytosol] => H2O [cytosol] + Ubiquinone-8 [cytosol] + 2 H+ [extracellular space]
   Genes: WP_091193122.1 and WP_091193480.1

3. Cytochrome oxidase bd (menaquinol-8: 2 protons) (periplasm) (CYTBD2pp)
   2 H+ [cytosol] + Menaquinol 8 [cytosol] + 0.5 O2 [cytosol] => H2O [cytosol] + Menaquinone 8 [cytosol] + 2 H+ [periplasm]
   Genes: WP_091193122.1 and WP_091193480.1

4. Cytochrome oxidase bd (ubiquinol-8: 2 protons) (periplasm) (CYTBDpp)
   2 H+ [cytosol] + 0.5 O2 [cytosol] + Ubiquinol-8 [cytosol] => H2O [cytosol] + Ubiquinone-8 [cytosol] + 2 H+ [periplasm]
   Genes: WP_091193122.1 and WP_091193480.1

5. Dimethyl sulfoxide reductase (Demethylmenaquinol 8) (DMSOR2e)
   2-Demethylmenaquinol 8 [cytosol] + Dimethyl sulfoxide [extracellular space] => 2-Demethylmenaquinone 8 [cytosol] + Dimethyl sulfide [extracellular space] + H2O [extracellular space]

6. NADH dehydrogenase (ubiquinone-8 ) (NADH5)
   H+ + NADH + Ubiquinone-8 => NAD+ + Ubiquinol-8  (cytosol)
   Genes: WP_091193234.1

7. NADPH Quinone Reductase (Ubiquinone-8) (NADPHQR2)
   H+ + NADPH + Ubiquinone-8 => NADP+ + Ubiquinol-8  (cytosol)
   Genes: WP_091190815.1

8. NAD transhydrogenase (NADTRHD), EC 1.6.1.3
   NAD+ + NADPH => NADH + NADP+  (cytosol)
   Genes: WP_091194567.1 and WP_091194572.1

9. NAD(P) transhydrogenase (THD2), EC 1.6.1.1
   NADH [cytosol] + NADP+ [cytosol] + 2 H+ [extracellular space] => 2 H+ [cytosol] + NAD+ [cytosol] + NADPH [cytosol]
   Genes: WP_091194567.1 and WP_091194572.1

10. NAD(P) transhydrogenase (periplasm) (THD2pp), EC 1.6.1.1
   NADH [cytosol] + NADP+ [cytosol] + 2 H+ [periplasm] => 2 H+ [cytosol] + NAD+ [cytosol] + NADPH [cytosol]
   Genes: WP_091194567.1 and WP_091194572.1

11. Thioredoxin reductase (NADPH) (TRDR), EC 1.8.1.9
   H+ + NADPH + Oxidized thioredoxin => NADP+ + Reduced thioredoxin  (cytosol)
   Genes: WP_091190400.1 or WP_091191966.1 or (WP_091191966.1 and WP_091194624.1)

Genes: WP_091191069.1, WP_091193122.1, WP_091193480.1, WP_091193234.1, WP_091190815.1, WP_091194567.1, WP_091194572.1, WP_091190400.1, WP_091191966.1, WP_091194624.1